A KEGG organism pathway
Organism: Azospirillum doebereinerae (Prokaryotes > Bacteria > Alphaproteobacteria > Azospirillum)
Projected from a reference pathway through KEGG orthologs, so not all of it need apply to this organism.

Reaction sequence 1:
(1) D-Fructose 6-phosphate => D-Glucosamine 6-phosphate. L-Glutamine + D-Fructose 6-phosphate <=> L-Glutamate + D-Glucosamine 6-phosphate (R00768, EC 2.6.1.16). Catalysed by glutamine---fructose-6-phosphate transaminase (isomerizing): ACIU1J_31140.
(2) D-Glucosamine 6-phosphate <=> alpha-D-Glucosamine 1-phosphate. alpha-D-Glucosamine 1-phosphate <=> D-Glucosamine 6-phosphate (R02060, EC 5.4.2.10). Catalysed by phosphoglucosamine mutase: glmM (ACIU1J_20370).
(3) alpha-D-Glucosamine 1-phosphate => N-Acetyl-alpha-D-glucosamine 1-phosphate. Acetyl-CoA + alpha-D-Glucosamine 1-phosphate <=> CoA + N-Acetyl-alpha-D-glucosamine 1-phosphate (R05332, EC 2.3.1.157). Catalysed by bifunctional UDP-N-acetylglucosamine pyrophosphorylase / glucosamine-1-phosphate N-acetyltransferase: glmU (ACIU1J_00775).
(4) N-Acetyl-alpha-D-glucosamine 1-phosphate => UDP-N-acetyl-alpha-D-glucosamine. UTP + N-Acetyl-alpha-D-glucosamine 1-phosphate <=> Diphosphate + UDP-N-acetyl-alpha-D-glucosamine (R00416, EC 2.7.7.23). Catalysed by bifunctional UDP-N-acetylglucosamine pyrophosphorylase / glucosamine-1-phosphate N-acetyltransferase: glmU.
(5) UDP-N-acetyl-alpha-D-glucosamine => UDP-N-acetyl-3-(1-carboxyvinyl)-D-glucosamine. Phosphoenolpyruvate + UDP-N-acetyl-alpha-D-glucosamine <=> UDP-N-acetyl-3-(1-carboxyvinyl)-D-glucosamine + Orthophosphate (R00660, EC 2.5.1.7). Catalysed by UDP-N-acetylglucosamine 1-carboxyvinyltransferase: murA (ACIU1J_07240).
(6) UDP-N-acetyl-3-(1-carboxyvinyl)-D-glucosamine => UDP-N-acetylmuramate. UDP-N-acetylmuramate + NAD+ <=> UDP-N-acetyl-3-(1-carboxyvinyl)-D-glucosamine + NADH + H+ (R03191, EC 1.3.1.98). Catalysed by UDP-N-acetylmuramate dehydrogenase: murB (ACIU1J_06620). Alternatively: UDP-N-acetylmuramate + NADP+ <=> UDP-N-acetyl-3-(1-carboxyvinyl)-D-glucosamine + NADPH + H+ (R03192, EC 1.3.1.98). Catalysed by UDP-N-acetylmuramate dehydrogenase: murB.

Reaction sequence 2:
(1) D-Fructose 6-phosphate <=> D-Mannose 6-phosphate. D-Mannose 6-phosphate <=> D-Fructose 6-phosphate (R00772, EC 5.3.1.8). Catalysed by mannose-1-phosphate guanylyltransferase / mannose-6-phosphate isomerase: ACIU1J_31560.
(2) D-Mannose 6-phosphate <=> D-Mannose 1-phosphate (R01818, EC 5.4.2.8). Catalysed by phosphomannomutase: pgmG (ACIU1J_15335).
(3) D-Mannose 1-phosphate <=> GDP-mannose. GTP + D-Mannose 1-phosphate <=> Diphosphate + GDP-mannose (R00885, EC 2.7.7.13). Catalysed by mannose-1-phosphate guanylyltransferase / mannose-6-phosphate isomerase: ACIU1J_31560.
(4) GDP-mannose => GDP-4-dehydro-6-deoxy-D-mannose. GDP-mannose <=> GDP-4-dehydro-6-deoxy-D-mannose + H2O (R00888, EC 4.2.1.47). Catalysed by GDPmannose 4,6-dehydratase: gmd (ACIU1J_31410), ACIU1J_31415.
(5) GDP-4-dehydro-6-deoxy-D-mannose => GDP-4-amino-4,6-dideoxy-alpha-D-mannose. GDP-4-amino-4,6-dideoxy-alpha-D-mannose + 2-Oxoglutarate <=> GDP-4-dehydro-6-deoxy-D-mannose + L-Glutamate (R10460, EC 2.6.1.102). Catalysed by perosamine synthetase: ACIU1J_32045.

Reaction sequence 3:
(1) UDP-glucose => UDP-glucuronate. UDP-glucose + H2O + 2 NAD+ <=> UDP-glucuronate + 2 NADH + 2 H+ (R00286, EC 1.1.1.22). Catalysed by UDPglucose 6-dehydrogenase: ACIU1J_15330.
(2) UDP-glucuronate <=> UDP-D-galacturonate (R01385, EC 5.1.3.6). Catalysed by UDP-glucuronate 4-epimerase: ACIU1J_07265.

Reaction sequence 4 (genes listed for only part of it):
(1) 1,6-Anhydro-N-acetyl-beta-muramate => N-Acetylmuramic acid 6-phosphate. ATP + 1,6-Anhydro-N-acetyl-beta-muramate + H2O <=> ADP + N-Acetylmuramic acid 6-phosphate (R12755, EC 2.7.1.170). Catalysed by anhydro-N-acetylmuramic acid kinase: ACIU1J_01350.
(2) N-Acetylmuramic acid 6-phosphate => N-Acetylmuramate. Reaction R11785. No gene is listed for this step.
(3) N-Acetylmuramate => N-Acetylmuramic acid alpha-1-phosphate. N-Acetylmuramate + ATP <=> N-Acetylmuramic acid alpha-1-phosphate + ADP (R11024, EC 2.7.1.221). Catalysed by N-acetylmuramate 1-kinase: ACIU1J_11980.
(4) N-Acetylmuramic acid alpha-1-phosphate => UDP-N-acetylmuramate. N-Acetylmuramic acid alpha-1-phosphate + UTP <=> UDP-N-acetylmuramate + Diphosphate (R11025, EC 2.7.7.99). Catalysed by N-acetyl-alpha-D-muramate 1-phosphate uridylyltransferase: ACIU1J_11975.

Further reactions:
* alpha-D-Glucose => alpha-D-Glucose 6-phosphate. ATP + alpha-D-Glucose <=> ADP + alpha-D-Glucose 6-phosphate (R01786, EC 2.7.1.2). Catalysed by glucokinase: ACIU1J_10310.
* UDP-glucuronate => UDP-D-xylose. UDP-glucuronate <=> UDP-D-xylose + CO2 (R01384, EC 4.1.1.35). Catalysed by UDP-glucuronate decarboxylase: ACIU1J_31525.
* UDP-glucose <=> UDP-alpha-D-galactose (R00291, EC 5.1.3.2). Catalysed by UDP-glucose 4-epimerase: ACIU1J_18165, galE (ACIU1J_23990), ACIU1J_28195, galE (ACIU1J_31500).
* N-Acetyl-D-glucosamine 6-phosphate => D-Glucosamine 6-phosphate. N-Acetyl-D-glucosamine 6-phosphate + H2O <=> D-Glucosamine 6-phosphate + Acetate (R02059, EC 3.5.1.25). Catalysed by N-acetylglucosamine-6-phosphate deacetylase: nagA (ACIU1J_18505).
* N-Acetyl-D-glucosamine => N-Acetyl-alpha-D-glucosamine 1-phosphate. N-Acetyl-D-glucosamine + ATP <=> N-Acetyl-alpha-D-glucosamine 1-phosphate + ADP (R08968, EC 2.7.1.162, 2.7.1.-). Catalysed by N-acetylmuramate 1-kinase: ACIU1J_11980.
* Chitobiose => N-Acetyl-D-glucosamine. Chitobiose + H2O <=> 2 N-Acetyl-D-glucosamine (R00022, EC 3.2.1.52). Catalysed by beta-N-acetylhexosaminidase: nagZ (ACIU1J_04775), ACIU1J_24550.
* alpha-D-Glucose 6-phosphate <=> beta-D-Fructose 6-phosphate (R02740, EC 5.3.1.9). Catalysed by glucose-6-phosphate isomerase: pgi (ACIU1J_01470).
* alpha-D-Glucose 6-phosphate <=> D-Fructose 6-phosphate (R13199, EC 5.3.1.9). Catalysed by glucose-6-phosphate isomerase: pgi.
* D-Glucose 1-phosphate <=> ADP-glucose. ATP + D-Glucose 1-phosphate <=> Diphosphate + ADP-glucose (R00948, EC 2.7.7.27). Catalysed by glucose-1-phosphate adenylyltransferase: glgC (ACIU1J_12330).
* D-Glucose 1-phosphate <=> CDP-glucose. CTP + D-Glucose 1-phosphate <=> Diphosphate + CDP-glucose (R00956, EC 2.7.7.33). Catalysed by glucose-1-phosphate cytidylyltransferase: rfbF (ACIU1J_31385).
* D-Glucose 1-phosphate => dTDP-glucose. dTTP + D-Glucose 1-phosphate <=> Diphosphate + dTDP-glucose (R02328, EC 2.7.7.24). Catalysed by glucose-1-phosphate thymidylyltransferase: rfbA (ACIU1J_31520).
* D-Mannose => D-Mannose 6-phosphate. Protein N(pi)-phospho-L-histidine + D-Mannose <=> Protein histidine + D-Mannose 6-phosphate (R02630, EC 2.7.1.191). Catalysed by mannose PTS system EIIA component: ACIU1J_12130.
* D-Fructose => D-Fructose 6-phosphate. ATP + D-Fructose <=> ADP + D-Fructose 6-phosphate (R00760, EC 2.7.1.4). Catalysed by fructokinase: ACIU1J_09420, ACIU1J_25120.

The pathway described above: Amino sugar and nucleotide sugar metabolism - Azospirillum doebereinerae
KEGG pathway adj00520
Class: Metabolism > Glycan biosynthesis and metabolism

Modules complete in this genome:
* UDP-GlcNAc biosynthesis, prokaryotes, Fru-6P => UDP-GlcNAc (M00909)
* UDP-MurNAc biosynthesis, Fru-6P => UDP-MurNAc (M00995)
* UDP-GlcA/GalA biosynthesis, UDP-Glc => UDP-GlcA => UDP-GalA (M00999)
* GDP-D-Rha4N biosynthesis, Fru-6P => GDP-D-Rha4N (M01006)
* GDP-Man biosynthesis, Fru-6P => GDP-Man (M01000)
